Phytohormone action > gibberellin > modification and degradation > gibberellin 2-oxidase (Ga2-Ox)
Oryza sativa Kitaake, MapMan bin assignment (PLAZA 5.0)

Identifier: 11.6.3.4
Parent bin: Phytohormone action > gibberellin > modification and degradation

Genes assigned to this bin (5):
- OsKitaake01g077300
- OsKitaake05g261300
- OsKitaake01g330800
- OsKitaake05g225800
- OsKitaake05g070900
